Organism: Mus musculus (translated from human by orthology)

Regulation collected from pathway and interaction resources:
1. Binding partners, no direction known: Csnk2a1 [HuRI, IntAct; PMID 25416956, 29892012, 32296183]; Enkd1 [HuRI, IntAct; PMID 21516116, 32296183]; Fam90a1a [HuRI, IntAct; PMID 25416956, 32296183]; Fam90a1b [HuRI, IntAct; PMID 25416956, 32296183]; Gigyf1 [HINT, HuRI, IntAct; PMID 36950384, 32296183]; L3mbtl2 [HINT, IntAct; PMID 26871637, 25416956]; Mab21L3 [HuRI, IntAct; PMID 25416956, 31515488, 32296183]; Nkapd1 [HuRI, IntAct; PMID 25416956, 32296183]; Ppara [HPRD, HuRI, SPIKE; PMID 16189514]; Srek1ip1 [HuRI, IntAct; PMID 25416956, 32296183]; [this gene product] [HINT, HPRD, HuRI, InnateDB, IntAct; PMID 29078335, 32492370, 16189514, 25416956, 32296183]; Zcchc10 [HPRD, HuRI, IntAct, SPIKE; PMID 16189514, 25416956, 32296183]

Target: Stac3
Identifier: Q8BZ71
Protein name: SH3 and cysteine-rich domain-containing protein 3